RNA processing > RNA surveillance > mRNA deadenylation-dependent decay > mRNA deadenylation > CCR4-NOT complex
Brassica napus, MapMan bin assignment (PLAZA 5.0)

Identifier: 16.4.2.1.2
Parent bin: RNA processing > RNA surveillance > mRNA deadenylation-dependent decay > mRNA deadenylation
Child terms with annotated genes: RNA processing > RNA surveillance > mRNA deadenylation-dependent decay > mRNA deadenylation > CCR4-NOT complex > deadenylase component CCR4 (8); RNA processing > RNA surveillance > mRNA deadenylation-dependent decay > mRNA deadenylation > CCR4-NOT complex > deadenylase component CAF1 (8); RNA processing > RNA surveillance > mRNA deadenylation-dependent decay > mRNA deadenylation > CCR4-NOT complex > scaffold component NOT1 (8); RNA processing > RNA surveillance > mRNA deadenylation-dependent decay > mRNA deadenylation > CCR4-NOT complex > component NOT2 (8); RNA processing > RNA surveillance > mRNA deadenylation-dependent decay > mRNA deadenylation > CCR4-NOT complex > component NOT3/5 (7); RNA processing > RNA surveillance > mRNA deadenylation-dependent decay > mRNA deadenylation > CCR4-NOT complex > component NOT4 (11)

RNA processing > RNA surveillance > mRNA deadenylation-dependent decay > mRNA deadenylation > CCR4-NOT complex > deadenylase component CCR4 (8):
- A04p02520
- A07p24200
- A07p24220
- C06p25500
- C08p33930
- C04p33940
- C06p25520
- A09p51110

RNA processing > RNA surveillance > mRNA deadenylation-dependent decay > mRNA deadenylation > CCR4-NOT complex > deadenylase component CAF1 (8):
A06p22090, A10p18550, BNapus_Darmor_BZH_scaffold_38p00790, C03p12250, C02p10740, C09p54400, C03p69400, A03p10640

RNA processing > RNA surveillance > mRNA deadenylation-dependent decay > mRNA deadenylation > CCR4-NOT complex > scaffold component NOT1 (8):
A07p21180, A09p69240, A09p69250, A10p00140, C05p00130, C06p20660, C08p54070, C09p00060

RNA processing > RNA surveillance > mRNA deadenylation-dependent decay > mRNA deadenylation > CCR4-NOT complex > component NOT2 (8):
- A02p06940
- A03p11540
- A06p04940
- A08p35440
- C02p12240
- C03p13350
- C05p05850
- C08p03390

RNA processing > RNA surveillance > mRNA deadenylation-dependent decay > mRNA deadenylation > CCR4-NOT complex > component NOT3/5 (7):
- A02p04790
- A03p08720
- A03p08740
- A10p21290
- C02p09750
- C03p10170
- C09p58750

RNA processing > RNA surveillance > mRNA deadenylation-dependent decay > mRNA deadenylation > CCR4-NOT complex > component NOT4 (11):
A03p11330, A04p21640, A06p21320, A07p19080, A08p10770, C03p13060, C03p13080, C03p70080, C04p22770, C04p57760, C09p52650
